Organism: Saccharopolyspora phatthalungensis. Proteins placed by automatic annotation (unreviewed entries).

Sub-pathway: cob(II)yrinate a,c-diamide from precorrin-2 (aerobic route)
Step 9 of 10: hydrogenobyrinic acid a,c-diamide synthase (glutamine-hydrolyzing) (EC 6.3.5.9). Genes: cobB (BJ970_003122, A0A840QAA3)
  hydrogenobyrinate + 2 L-glutamine + 2 ATP + 2 H2O = hydrogenobyrinate a,c-diamide + 2 L-glutamate + 2 ADP + 2 phosphate + 2 H(+) [RHEA:12544]

Sub-pathway: cob(II)yrinate a,c-diamide from sirohydrochlorin (anaerobic route)
Step 6 of 10: cobalt-precorrin-5B (C(1))-methyltransferase (EC 2.1.1.195). Genes: cbiD (BJ970_003136, A0A840PZ94)
  Co-precorrin-5B + S-adenosyl-L-methionine = Co-precorrin-6A + S-adenosyl-L-homocysteine [RHEA:26285]

Sub-pathway: adenosylcobalamin from cob(II)yrinate a,c-diamide
Step 2 of 7: corrinoid adenosyltransferase (EC 2.5.1.17). Genes: BJ970_002848 (A0A840Q456)
  2 cob(II)yrinate a,c diamide + reduced [electron-transfer flavoprotein] + 2 ATP = 2 adenosylcob(III)yrinate a,c-diamide + 2 triphosphate + oxidized [electron-transfer flavoprotein] + 3 H(+) [RHEA:11528]
  2 cob(II)alamin + reduced [electron-transfer flavoprotein] + 2 ATP = 2 adenosylcob(III)alamin + 2 triphosphate + oxidized [electron-transfer flavoprotein] + 3 H(+) [RHEA:28671]
Step 5 of 7: adenosylcobinamide-phosphate guanylyltransferase (EC 2.7.7.62); adenosylcobinamide kinase (EC 2.7.1.156). Genes: BJ970_003732 (A0A840QC33)
  adenosylcob(III)inamide phosphate + GTP + H(+) = adenosylcob(III)inamide-GDP + diphosphate [RHEA:22712]
  adenosylcob(III)inamide + ATP = adenosylcob(III)inamide phosphate + ADP + H(+) [RHEA:15769]
  adenosylcob(III)inamide + GTP = adenosylcob(III)inamide phosphate + GDP + H(+) [RHEA:15765]
Step 7 of 7: adenosylcobinamide-GDP ribazoletransferase (EC 2.7.8.26). Genes: cobS (BJ970_003730, A0A840Q6V7)
  alpha-ribazole 5'-phosphate + adenosylcob(III)inamide-GDP = adenosylcob(III)alamin 5'-phosphate + GMP + H(+) [RHEA:23560]
  alpha-ribazole + adenosylcob(III)inamide-GDP = adenosylcob(III)alamin + GMP + H(+) [RHEA:16049]

Not placed at a step:
Other members. Genes: BJ970_003126 (A0A840PZ83), cobQ (BJ970_003088, A0A840Q4R5), BJ970_003124 (A0A840Q6S8), BJ970_003134 (A0A840Q6T9), BJ970_003125 (A0A840Q799), BJ970_003135 (A0A840Q7A7), BJ970_003162 (A0A840QAE3), BJ970_003133 (A0A840QAL2), BJ970_003163 (A0A840QAP3), cobD (BJ970_003677, A0A840QG68)

Pathway: adenosylcobalamin biosynthesis (cofactor biosynthesis) in Saccharopolyspora phatthalungensis.
